One subsystem of EMBL GEMs Micromonospora krabiensis DSM 45344, a genome-scale metabolic model of Micromonospora krabiensis DSM 45344: 17 reactions and 6 genes.
The model file names no subsystems; reactions are grouped by the subsystem or pathway that their identifiers have in BiGG, VMH, KEGG or MetaCyc, so a group may be only a fragment of its pathway.

1. Catechol 2 3 dioxygenase, EC 1.13.11.2
   O2 + Catechol → 2-Hydroxymuconate semialdehyde  (cytosol)

2. 2 Hydroxymuconate semialdehyde, EC 1.2.1.85
   H2O + NAD+ + 2-Hydroxymuconate semialdehyde → 3 H+ + NADH + 2-Hydroxymuconate  (cytosol)
   Genes: WP_091599488.1

3. 4 oxalocrotonate tautomerase, EC 5.3.2.6
   2-Hydroxymuconate ⇌ 4-oxalocrotonate  (cytosol)

4. 4 oxalocrotonate decarboxylase
   H+ + 4-oxalocrotonate → CO2 + 2-Oxopent-4-enoate  (cytosol)
   Genes: WP_091593635.1

5. 2 hydroxymuconic semi aldehyde, EC 3.7.1.9
   H2O + 2-Hydroxymuconate semialdehyde → Formate + 2 H+ + 2-Oxopent-4-enoate  (cytosol)
   Genes: WP_091589574.1

6. Toluene monooxygenase  pWW0, EC 1.14.13.-
   H+ + NADH + O2 + P-methyltoluene → H2O + NAD+ + 4-methylbenzyl alcohol  (cytosol)

7. Benzyl alcohol dehydrogenase, EC 1.1.1.90
   NAD+ + 4-methylbenzyl alcohol → H+ + NADH + P-methylbenzaldehyde  (cytosol)
   Genes: WP_091587701.1

8. Benzaldehyde dehydrogenase, EC 1.2.1.28, 1.2.1.3, 1.2.1.7
   H2O + NAD+ + P-methylbenzaldehyde → 2 H+ + NADH + P-toluate  (cytosol)

9. Benzoate 1 2 dioxygenase, EC 1.14.12.-
   H+ + NADH + O2 + P-toluate → NAD+ + Cis-1,2-Dihydroxy-4-methylcyclohexa-3,5-diene-1-carboxylate  (cytosol)

10. 1 2 dihydrodihydroxybenzoate dehydrogenase, EC 1.3.1.67
   NAD+ + Cis-1,2-Dihydroxy-4-methylcyclohexa-3,5-diene-1-carboxylate → CO2 + NADH + 4-Methylcatechol  (cytosol)

11. Catechol 2 3 dioxygenase, EC 1.13.11.2
   O2 + 4-Methylcatechol → H+ + 2-Hydroxy-5-methyl-cis,cis-muconic semialdehyde  (cytosol)

12. 2 Hydroxymuconate semialdehyde, EC 1.2.1.85
   H2O + NAD+ + 2-Hydroxy-5-methyl-cis,cis-muconic semialdehyde → 2 H+ + NADH + 2-Hydroxy-5-methyl-cis,cis-muconate  (cytosol)
   Genes: WP_091599488.1

13. 4 oxalocrotonate tautomerase  pXylene, EC 5.3.2.6
   2-Hydroxy-5-methyl-cis,cis-muconate ⇌ 2-oxo-5-methyl-cis-muconate  (cytosol)

14. 4 oxalocrotonate decarboxylase p xylene, EC 4.1.1.77
   H+ + 2-oxo-5-methyl-cis-muconate → CO2 + 2-Hydroxy-cis-hex-2,4-dienoate  (cytosol)
   Genes: WP_091593635.1

15. 2 oxopent 4 enoate hydratase p xylene, EC 4.2.1.132
   H2O + 2-Hydroxy-cis-hex-2,4-dienoate → 4-Hydroxy-2-oxohexanoic acid  (cytosol)
   Genes: WP_091595798.1

16. 4-hydroxy-2-oxopentanoate aldolase(p-xylene), EC 4.1.3.43
   4-Hydroxy-2-oxohexanoic acid → Propanal + Pyruvate  (cytosol)
   Genes: WP_091595796.1

17. 2 hydroxymuconic semi aldehyde  p xylene, EC 3.7.1.9
   H2O + 2-Hydroxy-5-methyl-cis,cis-muconic semialdehyde → Formate + H+ + 2-Hydroxy-cis-hex-2,4-dienoate  (cytosol)
   Genes: WP_091589574.1

Subsystem: Aromatic Compounds Degradation, Toluene Pathway